DNA IR-damage and cellular response via ATR (part 4 of 4)
Organism: Bos taurus. WikiPathways WP4016.
This pathway was inferred from Homo sapiens pathway WP4016.gpml (WP4016_r141198) with a 92.0% conversion rate.
Classified as: altered double-strand DNA repair pathway; G2/M checkpoint pathway; G1/S DNA damage checkpoint pathway; ATM and Rad3-related (ATR) signaling pathway; Seckel syndrome; altered single-strand DNA repair pathway; skin cancer; cancer

- Avedisov SN et al. (2000) Roughex mediates G(1) arrest through a physical association with cyclin A. Mol Cell Biol. PMID 11027291
- Lehner CF et al. (1989) Expression and function of Drosophila cyclin A during embryonic cell cycle progression. Cell. PMID 2564316
- Whitehouse A et al. (1996) A carboxy terminal domain of the hMSH-2 gene product is sufficient for binding specific mismatched oligonucleotides. Biochem Biophys Res Commun. PMID 8769132
- Gibbs-Seymour I et al. (2016) HPF1/C4orf27 Is a PARP-1-Interacting Protein that Regulates PARP-1 ADP-Ribosylation Activity. Mol Cell. PMID 27067600
- Chung U et al. (1996) The interaction between Ku antigen and REF1 protein mediates negative gene regulation by extracellular calcium. J Biol Chem. PMID 8621488
- Yamane K et al. (2003) Both DNA topoisomerase II-binding protein 1 and BRCA1 regulate the G2-M cell cycle checkpoint. Cancer Res. PMID 12810625
- Nishijo K et al. (2004) Mutation analysis of the RECQL4 gene in sporadic osteosarcomas. Int J Cancer. PMID 15221963
- Gerlitz G (2010) HMGNs, DNA repair and cancer. Biochim Biophys Acta. PMID 20004154
- Savitsky K et al. (1995) The complete sequence of the coding region of the ATM gene reveals similarity to cell cycle regulators in different species. Hum Mol Genet. PMID 8589678
- Smits VA et al. (2006) Rapid PIKK-dependent release of Chk1 from chromatin promotes the DNA-damage checkpoint response. Curr Biol. PMID 16360315
- Perry JJ et al. (2006) WRN exonuclease structure and molecular mechanism imply an editingrole in DNA end processing. Nat Struct Mol Biol. PMID 16622405
- Bao S et al. (2001) ATR/ATM-mediated phosphorylation of human Rad17 is required for genotoxic stress responses. Nature. PMID 11418864
- Courey AJ et al. (1988) Analysis of Sp1 in vivo reveals multiple transcriptional domains, including a novel glutamine-rich activation motif. Cell. PMID 3142690
- Lin SY et al. (2004) Human Claspin works with BRCA1 to both positively and negatively regulate cell proliferation. Proc Natl Acad Sci U S A. PMID 15096610
- Cotta-Ramusino C et al. (2011) A DNA damage response screen identifies RHINO, a 9-1-1 and TopBP1 interacting protein required for ATR signaling. Science. PMID 21659603
- Lee Bi BI et al. (2002) Molecular interactions of human Exo1 with DNA. Nucleic Acids Res. PMID 11842105
- Miki Y et al. (1994) A strong candidate for the breast and ovarian cancer susceptibility gene BRCA1. Science. PMID 7545954
- Su TT et al. (2001) DNA damage leads to a Cyclin A-dependent delay in metaphase-anaphase transition in the Drosophila gastrula. Curr Biol. PMID 11166174
- He Z et al. (1995) RPA involvement in the damage-recognition and incision steps of nucleotide excision repair. Nature. PMID 7700386
- White DE et al. (2006) KAP1, a novel substrate for PIKK family members, colocalizes with numerous damage response factors at DNA lesions. Cancer Res. PMID 17178852
- Sharma S et al. (2003) The exonucleolytic and endonucleolytic cleavage activities of human exonuclease 1 are stimulated by an interaction with the carboxyl-terminal region of the Werner syndrome protein. J Biol Chem. PMID 12704184
- Bouligand J et al. (2010) Familial glucocorticoid receptor haploinsufficiency by non-sense mediated mRNA decay, adrenal hyperplasia and apparent mineralocorticoid excess. PLoS One. PMID 21042587
- Malumbres M et al. (2005) Mammalian cyclin-dependent kinases. Trends Biochem Sci. PMID 16236519
- McMahon LW et al. (1999) Human alpha spectrin II and the Fanconi anemia proteins FANCA and FANCC interact to form a nuclear complex. J Biol Chem. PMID 10551855
- Sørensen CS et al. (2003) Chk1 regulates the S phase checkpoint by coupling the physiological turnover and ionizing radiation-induced accelerated proteolysis of Cdc25A. Cancer Cell. PMID 12676583
- Bhattacharya A et al. (2000) Characterization of the biochemical properties of the human Upf1 gene product that is involved in nonsense-mediated mRNA decay. RNA. PMID 10999600
- Kim SA et al. (2005) Polo-like kinase 1 phosphorylates heat shock transcription factor 1 and mediates its nuclear translocation during heat stress. J Biol Chem. PMID 15661742
- You Z et al. (2009) CtIP links DNA double-strand break sensing to resection. Mol Cell. PMID 20064462
- Pinton P et al. (2011) The role of PML in the control of apoptotic cell fate: a new key player at ER-mitochondria sites. Cell Death Differ. PMID 21475307
- Foray N et al. (2003) A subset of ATM- and ATR-dependent phosphorylation events requires the BRCA1 protein. EMBO J. PMID 12773400
- Tibbetts RS et al. (1999) A role for ATR in the DNA damage-induced phosphorylation of p53. Genes Dev. PMID 9925639
- Ahn J et al. (2004) The Chk2 protein kinase. DNA Repair (Amst). PMID 15279791
- Lee BI et al. (1999) The RAD2 domain of human exonuclease 1 exhibits 5' to 3' exonuclease and flap structure-specific endonuclease activities. J Biol Chem. PMID 10608837
- Smogorzewska A et al. (2007) Identification of the FANCI protein, a monoubiquitinated FANCD2 paralog required for DNA repair. Cell. PMID 17412408
- Sohn SY et al. (2009) Crystal structure of the human rad9-hus1-rad1 clamp. J Mol Biol. PMID 19464297
- Yan J et al. (2007) The ubiquitin-interacting motif containing protein RAP80 interacts with BRCA1 and functions in DNA damage repair response. Cancer Res. PMID 17621610
- Salomoni P et al. (2012) Role of the promyelocytic leukaemia protein in cell death regulation. Cell Death Dis. PMID 22237204
- Sun X et al. (2002) Functional alterations of human exonuclease 1 mutants identified in atypical hereditary nonpolyposis colorectal cancer syndrome. Cancer Res. PMID 12414623
- Tsao CC et al. (2004) Interaction between human MCM7 and Rad17 proteins is required for replication checkpoint signaling. EMBO J. PMID 15538388
- Ou YH et al. (2005) p53 C-terminal phosphorylation by CHK1 and CHK2 participates in the regulation of DNA-damage-induced C-terminal acetylation. Mol Biol Cell. PMID 15659650
- Du Y et al. (2009) Streamline proteomic approach for characterizing protein-protein interaction network in a RAD52 protein complex. J Proteome Res. PMID 19338310
- Genschel J et al. (2002) Human exonuclease I is required for 5' and 3' mismatch repair. J Biol Chem. PMID 11809771
- Hejna J et al. (2007) The hSNM1 protein is a DNA 5'-exonuclease. Nucleic Acids Res. PMID 17804464
- Fernandez-Capetillo O et al. (2003) Focusing on foci: H2AX and the recruitment of DNA-damage response factors. Cell Cycle. PMID 12963833
- Lancaster JM et al. (1996) BRCA2 mutations in primary breast and ovarian cancers. Nat Genet. PMID 8640235
- Zhang X et al. (2004) The Fanconi anemia proteins functionally interact with the protein kinase regulated by RNA (PKR). J Biol Chem. PMID 15299030
- Binz SK et al. (2004) Replication protein A phosphorylation and the cellular response to DNA damage. DNA Repair (Amst). PMID 15279788
- Lucena R et al. (2005) ATR-FT-IR membrane-based sensor for integrated microliquid-liquid extraction and detection. Anal Chem. PMID 16285702
- Garcia-Higuera I et al. (2001) Interaction of the Fanconi anemia proteins and BRCA1 in a common pathway. Mol Cell. PMID 11239454
- Shell SM et al. (2009) Checkpoint kinase ATR promotes nucleotide excision repair of UV-induced DNA damage via physical interaction with xeroderma pigmentosum group A. J Biol Chem. PMID 19586908
- Yamanaka K et al. (2010) Novel enzymatic function of DNA polymerase nu in translesion DNA synthesis past major groove DNA-peptide and DNA-DNA cross-links. Chem Res Toxicol. PMID 20102227
- Kadam S et al. (2000) Functional selectivity of recombinant mammalian SWI/SNF subunits. Genes Dev. PMID 11018012
- Timofeev O et al. (2010) Cdc25 phosphatases are required for timely assembly of CDK1-cyclin B at the G2/M transition. J Biol Chem. PMID 20360007
- Ma Y et al. (2004) A biochemically defined system for mammalian nonhomologous DNA end joining. Mol Cell. PMID 15574326
- Kito K et al. (1999) Identification of novel isoforms of human RAD52. Biochim Biophys Acta. PMID 10673031
- Wijnen J et al. (1997) Hereditary nonpolyposis colorectal cancer families not complying with the Amsterdam criteria show extremely low frequency of mismatch-repair-gene mutations. Am J Hum Genet. PMID 9311737
- Wang AT et al. (2015) A Dominant Mutation in Human RAD51 Reveals Its Function in DNA Interstrand Crosslink Repair Independent of Homologous Recombination. Mol Cell. PMID 26253028
- Stokes MP et al. (2007) Profiling of UV-induced ATM/ATR signaling pathways. Proc Natl Acad Sci U S A. PMID 18077418
- Bridge WL et al. (2005) The BRIP1 helicase functions independently of BRCA1 in the Fanconi anemia pathway for DNA crosslink repair. Nat Genet. PMID 16116421
- Islam MN et al. (2010) RecQL5 promotes genome stabilization through two parallel mechanisms--interacting with RNA polymerase II and acting as a helicase. Mol Cell Biol. PMID 20231364
- Yang SZ et al. (2008) MCPH1/BRIT1 cooperates with E2F1 in the activation of checkpoint, DNA repair and apoptosis. EMBO Rep. PMID 18660752
- Clerici M et al. (2009) Unusual bipartite mode of interaction between the nonsense-mediated decay factors, UPF1 and UPF2. EMBO J. PMID 19556969
- Bomgarden RD et al. (2004) A novel protein activity mediates DNA binding of an ATR-ATRIP complex. J Biol Chem. PMID 14724280
- Graser S et al. (2007) Cep164, a novel centriole appendage protein required for primary cilium formation. J Cell Biol. PMID 17954613
- Collins NB et al. (2009) ATR-dependent phosphorylation of FANCA on serine 1449 after DNA damage is important for FA pathway function. Blood. PMID 19109555
- Battaglioli E et al. (2002) REST repression of neuronal genes requires components of the hSWI.SNF complex. J Biol Chem. PMID 12192000
- Reinemund J et al. (2009) Poly(ADP-ribose) polymerase-1 (PARP-1) transcriptionally regulates angiotensin AT2 receptor (AT2R) and AT2R binding protein (ATBP) genes. Biochem Pharmacol. PMID 19344625
- Dou H et al. (2010) Regulation of DNA repair through deSUMOylation and SUMOylation of replication protein A complex. Mol Cell. PMID 20705237
- Kleiman FE et al. (1999) Functional interaction of BRCA1-associated BARD1 with polyadenylation factor CstF-50. Science. PMID 10477523
- Bansbach CE et al. (2009) The annealing helicase SMARCAL1 maintains genome integrity at stalled replication forks. Genes Dev. PMID 19793861
- Lehner CF et al. (1990) The roles of Drosophila cyclins A and B in mitotic control. Cell. PMID 2139805
- Buchko GW et al. (1999) Interactions of human nucleotide excision repair protein XPA with DNA and RPA70 Delta C327: chemical shift mapping and 15N NMR relaxation studies. Biochemistry. PMID 10563794
- Poyurovsky MV et al. (2010) The C terminus of p53 binds the N-terminal domain of MDM2. Nat Struct Mol Biol. PMID 20639885
- Morris JR et al. (2004) BRCA1 : BARD1 induces the formation of conjugated ubiquitin structures, dependent on K6 of ubiquitin, in cells during DNA replication and repair. Hum Mol Genet. PMID 14976165
- Phan RT et al. (2005) BCL6 interacts with the transcription factor Miz-1 to suppress the cyclin-dependent kinase inhibitor p21 and cell cycle arrest in germinal center B cells. Nat Immunol. PMID 16142238
- Vorechovský I et al. (1996) The ATM gene and susceptibility to breast cancer: analysis of 38 breast tumors reveals no evidence for mutation. Cancer Res. PMID 8665503
- Wang Y et al. (2002) Dual localization of human DNA topoisomerase IIIalpha to mitochondria and nucleus. Proc Natl Acad Sci U S A. PMID 12209014
- Wang W et al. (1996) Diversity and specialization of mammalian SWI/SNF complexes. Genes Dev. PMID 8804307
- Chen MS et al. (2003) Chk1 kinase negatively regulates mitotic function of Cdc25A phosphatase through 14-3-3 binding. Mol Cell Biol. PMID 14559997
- Buisson R et al. (2012) PALB2 self-interaction controls homologous recombination. Nucleic Acids Res. PMID 22941656
- Matthess Y et al. (2010) Cdk1/cyclin B1 controls Fas-mediated apoptosis by regulating caspase-8 activity. Mol Cell Biol. PMID 20937773
- Sobhian B et al. (2007) RAP80 targets BRCA1 to specific ubiquitin structures at DNA damage sites. Science. PMID 17525341
- Wolff S et al. (1988) Human lymphocytes exposed to low doses of ionizing radiations become refractory to high doses of radiation as well as to chemical mutagens that induce double-strand breaks in DNA. Int J Radiat Biol Relat Stud Phys Chem Med. PMID 3257477
- Turowski P et al. (2003) Functional cdc25C dual-specificity phosphatase is required for S-phase entry in human cells. Mol Biol Cell. PMID 12857880
- Ye H et al. (2002) Distinct molecular mechanism for initiating TRAF6 signalling. Nature. PMID 12140561
- Singh N et al. (2012) Dual recognition of phosphoserine and phosphotyrosine in histone variant H2A.X by DNA damage response protein MCPH1. PNAS. PMID 22908299
- Kim MS et al. (2008) Absence of somatic mutation of a tumor suppressor gene eukaryotic translation elongation factor 1, epsilon-1 (EEF1E1), in common human cancers. APMIS. PMID 19024604
- Ellis NA et al. (1995) The Bloom's syndrome gene product is homologous to RecQ helicases. Cell. PMID 7585968
- Yazdi PT et al. (2002) SMC1 is a downstream effector in the ATM/NBS1 branch of the human S-phase checkpoint. Genes Dev. PMID 11877377
- Wang B et al. (2002) 53BP1, a mediator of the DNA damage checkpoint. Science. PMID 12364621
- Yamaguchi H et al. (2007) The Wip1 phosphatase PPM1D dephosphorylates SQ/TQ motifs in checkpoint substrates phosphorylated by PI3K-like kinases. Biochemistry. PMID 17939684
- Liu S et al. (2011) RING finger and WD repeat domain 3 (RFWD3) associates with replication protein A (RPA) and facilitates RPA-mediated DNA damage response. J Biol Chem. PMID 21558276
- Tuteja N et al. (1994) Human DNA helicase II: a novel DNA unwinding enzyme identified as the Ku autoantigen. EMBO J. PMID 7957065
- Yuan Z et al. (2008) Activation of FOXO1 by Cdk1 in cycling cells and postmitotic neurons. Science. PMID 18356527
- Kagawa W et al. (2001) Homologous pairing promoted by the human Rad52 protein. J Biol Chem. PMID 11454867
- Kang TH et al. (2010) Circadian control of XPA and excision repair of cisplatin-DNA damage by cryptochrome and HERC2 ubiquitin ligase. Proc Natl Acad Sci U S A. PMID 20304803
- Soubeyrand S et al. (2003) Threonines 2638/2647 in DNA-PK are essential for cellular resistance to ionizing radiation. Cancer Res. PMID 12649176
- Honda M et al. (2011) Tyrosine phosphorylation enhances RAD52-mediated annealing by modulating its DNA binding. EMBO J. PMID 21804533
- Vicart A et al. (2006) Increased chromatin association of Sp1 in interphase cells by PP2A-mediated dephosphorylations. J Mol Biol. PMID 17049555
- Regad T et al. (2001) PML mediates the interferon-induced antiviral state against a complex retrovirus via its association with the viral transactivator. EMBO J. PMID 11432836
- Lee S et al. (2014) miR-543 and miR-590-3p regulate human mesenchymal stem cell aging via direct targeting of AIMP3/p18. Age (Dordr). PMID 25465621
- Mladenov E et al. (2011) Induction and repair of DNA double strand breaks: the increasing spectrum of non-homologous end joining pathways. Mutat Res. PMID 21329706
- Wu Y et al. (2010) Fanconi anemia group J mutation abolishes its DNA repair function by uncoupling DNA translocation from helicase activity or disruption of protein-DNA complexes. Blood. PMID 20639400
- Post S et al. (2001) Phosphorylation of serines 635 and 645 of human Rad17 is cell cycle regulated and is required for G(1)/S checkpoint activation in response to DNA damage. Proc Natl Acad Sci U S A. PMID 11687627
- Liu Q et al. (2000) Chk1 is an essential kinase that is regulated by Atr and required for the G(2)/M DNA damage checkpoint. Genes Dev. PMID 10859164
- de la Torre J et al. (2008) Expression of DNA damage checkpoint protein Hus1 in epithelial ovarian tumors correlates with prognostic markers. Int J Gynecol Pathol. PMID 18156970
- Zhang AH et al. (2002) Molecular cloning of a splicing variant of human RECQL helicase. Biochem Biophys Res Commun. PMID 12419324
- Gradia S et al. (2000) The role of mismatched nucleotides in activating the hMSH2-hMSH6 molecular switch. J Biol Chem. PMID 10660545
- Smirnova E et al. (2005) The human checkpoint sensor and alternative DNA clamp Rad9-Rad1-Hus1 modulates the activity of DNA ligase I, a component of the long-patch base excision repair machinery. Biochem J. PMID 15871698
- Kemp MG et al. (2010) An alternative form of replication protein a expressed in normal human tissues supports DNA repair. J Biol Chem. PMID 19996105
- Hurley PJ et al. (2007) ATM and ATR: components of an integrated circuit. Cell Cycle. PMID 17312392
- Yin J et al. (2005) BLAP75, an essential component of Bloom's syndrome protein complexes that maintain genome integrity. EMBO J. PMID 15775963
- Yuan J et al. (2009) N terminus of CtIP is critical for homologous recombination-mediated double-strand break repair. J Biol Chem. PMID 19759395
- Branzei D et al. (2008) Regulation of DNA repair throughout the cell cycle. Nat Rev Mol Cell Biol. PMID 18285803
- Nijman SM et al. (2005) The deubiquitinating enzyme USP1 regulates the Fanconi anemia pathway. Mol Cell. PMID 15694335
- Yu X et al. (2000) Nuclear localization and cell cycle-specific expression of CtIP, a protein that associates with the BRCA1 tumor suppressor. J Biol Chem. PMID 10764811
- Infantino V et al. (2011) Identification of a novel Sp1 splice variant as a strong transcriptional activator. Biochem Biophys Res Commun. PMID 21798247
- Hayashi S et al. (1999) Kinase-independent activity of Cdc2/cyclin A prevents the S phase in the Drosophila cell cycle. Genes Cells. PMID 10320477
- Willis DM et al. (2002) Regulation of osteocalcin gene expression by a novel Ku antigen transcription factor complex. J Biol Chem. PMID 12145306
- Davies DR et al. (2002) Insights into substrate binding and catalytic mechanism of human tyrosyl-DNA phosphodiesterase (Tdp1) from vanadate and tungstate-inhibited structures. J Mol Biol. PMID 12470949
- Li L et al. (1999) hRAD17, a structural homolog of the Schizosaccharomyces pombe RAD17 cell cycle checkpoint gene, stimulates p53 accumulation. Oncogene. PMID 10208430
- Shiloh Y (2003) ATM and related protein kinases: safeguarding genome integrity. Nat Rev Cancer. PMID 12612651
- Todorov IT et al. (1994) A human nuclear protein with sequence homology to a family of early S phase proteins is required for entry into S phase and for cell division. J Cell Sci. PMID 8175912
- Sacho EJ et al. (2008) Direct visualization of asymmetric adenine-nucleotide-induced conformational changes in MutL alpha. Mol Cell. PMID 18206974
- Mailand N et al. (2007) RNF8 ubiquitylates histones at DNA double-strand breaks and promotes assembly of repair proteins. Cell. PMID 18001824
- Hanai R et al. (1996) Human TOP3: a single-copy gene encoding DNA topoisomerase III. Proc Natl Acad Sci U S A. PMID 8622991
- Schwendener S et al. (2010) Physical interaction of RECQ5 helicase with RAD51 facilitates itsanti-recombinase activity. J Biol Chem. PMID 20348101
- Ziv Y et al. (2006) Chromatin relaxation in response to DNA double-strand breaks is modulated by a novel ATM- and KAP-1 dependent pathway. Nat Cell Biol. PMID 16862143
- Bochkarev A et al. (1997) Structure of the single-stranded-DNA-binding domain of replication protein A bound to DNA. Nature. PMID 8990123
- Dantzer F et al. (1998) Functional association of poly(ADP-ribose) polymerase with DNA polymerase alpha-primase complex: a link between DNA strand break detection and DNA replication. Nucleic Acids Res. PMID 9518481
- Kolas NK et al. (2007) Orchestration of the DNA-damage response by the RNF8 ubiquitin ligase. Science. PMID 18006705
- Venere M et al. (2007) Phosphorylation of ATR-interacting protein on Ser239 mediates an interaction with breast-ovarian cancer susceptibility 1 and checkpoint function. Cancer Res. PMID 17616665
- Riches LC et al. (2008) Early events in the mammalian response to DNA double-strand breaks. Mutagenesis. PMID 18644834
- Huertas P et al. (2009) Human CtIP mediates cell cycle control of DNA end resection and double strand break repair. J Biol Chem. PMID 19202191
- Aboussekhra A et al. (1995) Mammalian DNA nucleotide excision repair reconstituted with purified protein components. Cell. PMID 7697716
- Wang B et al. (2007) Ubc13/Rnf8 ubiquitin ligases control foci formation of the Rap80/Abraxas/Brca1/Brcc36 complex in response to DNA damage. Proc Natl Acad Sci U S A. PMID 18077395
- Buisson R et al. (2010) Cooperation of breast cancer proteins PALB2 and piccolo BRCA2 instimulating homologous recombination. Nat Struct Mol Biol. PMID 20871615
- Shao Z et al. (2012) Specific recognition of phosphorylated tail of H2AX by the tandem BRCT domains of MCPH1 revealed by complex structure. J. Struct. Biol.. PMID 22154951
- Pollok S et al. (2007) Human Cdc45 is a proliferation-associated antigen. FEBS J. PMID 17608804
- Basso K et al. (2012) BCL6 positively regulates AID and germinal center gene expression via repression of miR-155. J Exp Med. PMID 23166356
- Stiff T et al. (2005) Nbs1 is required for ATR-dependent phosphorylation events. EMBO J. PMID 15616588
- Liang Y et al. (2016) Monte Carlo simulation of ionizing radiation induced DNA strand breaks utilizing coarse grained high-order chromatin structures. Phys Med Biol. PMID 26675481
- Rotman G et al. (1998) ATM: from gene to function. Hum Mol Genet. PMID 9735376
- Kanno S et al. (2007) A novel human AP endonuclease with conserved zinc-finger-like motifs involved in DNA strand break responses. EMBO J. PMID 17396150
- Krum SA et al. (2010) BRCA1 Forms a Functional Complex with γ-H2AX as a Late Response to Genotoxic Stress. J Nucleic Acids. PMID 20936109
- Zhao H et al. (2001) ATR-mediated checkpoint pathways regulate phosphorylation and activation of human Chk1. Mol Cell Biol. PMID 11390642
- Huang J et al. (1999) The disappearance of cyclin B at the end of mitosis is regulated spatially in Drosophila cells. EMBO J. PMID 10205172
- Mordes DA et al. (2008) TopBP1 activates ATR through ATRIP and a PIKK regulatory domain. Genes Dev. PMID 18519640
- Lane HA et al. (1996) Antibody microinjection reveals an essential role for human polo-like kinase 1 (Plk1) in the functional maturation of mitotic centrosomes. J Cell Biol. PMID 8991084
- Auclair Y et al. (2009) ATR kinase as master regulator of nucleotide excision repair during S phase of the cell cycle. Cell Cycle. PMID 19440044
- Sage JM et al. (2010) Discovery of a novel function for human Rad51: maintenance of the mitochondrial genome. J Biol Chem. PMID 20413593
- Arana ME et al. (2007) A unique error signature for human DNA polymerase nu. DNA Repair (Amst). PMID 17118716
- Robins P et al. (1994) Structural and functional homology between mammalian DNase IV and the 5'-nuclease domain of Escherichia coli DNA polymerase I. J Biol Chem. PMID 7961795
- Deardorff MA et al. (2007) Mutations in cohesin complex members SMC3 and SMC1A cause a mild variant of cornelia de Lange syndrome with predominant mental retardation. Am J Hum Genet. PMID 17273969
- Feng L et al. (2010) The Lys63-specific deubiquitinating enzyme BRCC36 is regulated by two scaffold proteins localizing in different subcellular compartments. J Biol Chem. PMID 20656690
- Hung JJ et al. (2006) Sp1 deacetylation induced by phorbol ester recruits p300 to activate 12(S)-lipoxygenase gene transcription. Mol Cell Biol. PMID 16478997
- Stucki M et al. (2005) MDC1 directly binds phosphorylated histone H2AX to regulate cellular responses to DNA double-strand breaks. Cell. PMID 16377563
- Meetei AR et al. (2003) A multiprotein nuclear complex connects Fanconi anemia and Bloom syndrome. Mol Cell Biol. PMID 12724401
- Wilson DM 3rd et al. (1998) Hex1: a new human Rad2 nuclease family member with homology to yeast exonuclease 1. Nucleic Acids Res. PMID 9685493
- Deming PB et al. (2002) ATR enforces the topoisomerase II-dependent G2 checkpoint through inhibition of Plk1 kinase. J Biol Chem. PMID 12147700
- Stiff T et al. (2006) ATR-dependent phosphorylation and activation of ATM in response to UV treatment or replication fork stalling. EMBO J. PMID 17124492
- Lou Z et al. (2004) MDC1 regulates DNA-PK autophosphorylation in response to DNA damage. J Biol Chem. PMID 15377652
- Sarkaria JN et al. (1998) Inhibition of phosphoinositide 3-kinase related kinases by the radiosensitizing agent wortmannin. Cancer Res. PMID 9766667
- Brown KD et al. (1997) The ataxia-telangiectasia gene product, a constitutively expressed nuclear protein that is not up-regulated following genome damage. Proc Natl Acad Sci USA. PMID 9050866
- Marini F et al. (2006) DNA nucleotide excision repair-dependent signaling to checkpoint activation. Proc Natl Acad Sci U S A. PMID 17088560
- Thorslund T et al. (2010) The breast cancer tumor suppressor BRCA2 promotes the specific targeting of RAD51 to single-stranded DNA. Nat Struct Mol Biol. PMID 20729858
- An H et al. (2011) LZAP inhibits p38 MAPK (p38) phosphorylation and activity by facilitating p38 association with the wild-type p53 induced phosphatase 1 (WIP1). PLoS One. PMID 21283629
- Oluwagbemiga LA et al. (2012) Seventeen years after BRCA1: what is the BRCA mutation status of the breast cancer patients in Africa? - a systematic review. Springerplus. PMID 23519070
- Kassube SA et al. (2013) Structural mimicry in transcription regulation of human RNA polymerase II by the DNA helicase RECQL5. Nat Struct Mol Biol. PMID 23748380
- Jacobs HW et al. (2001) A complex degradation signal in Cyclin A required for G1 arrest, and a C-terminal region for mitosis. EMBO J. PMID 11350926
- de Jager M et al. (2001) Human Rad50/Mre11 is a flexible complex that can tether DNA ends. Mol Cell. PMID 11741547
- Blackwell LJ et al. (1998) Nucleotide-promoted release of hMutSalpha from heteroduplex DNA is consistent with an ATP-dependent translocation mechanism. J Biol Chem. PMID 9822680
- Drost M et al. (2010) A cell-free assay for the functional analysis of variants of the mismatch repair protein MLH1. Hum Mutat. PMID 20020535
- Cao Z et al. (1996) TRAF6 is a signal transducer for interleukin-1. Nature. PMID 8837778
- Roos-Mattjus P et al. (2002) Genotoxin-induced Rad9-Hus1-Rad1 (9-1-1) chromatin association is an early checkpoint signaling event. J Biol Chem. PMID 12228248
- Kadyrov FA et al. (2006) Endonucleolytic function of MutLalpha in human mismatch repair. Cell. PMID 16873062
- Roshak AK et al. (2000) The human polo-like kinase, PLK, regulates cdc2/cyclin B through phosphorylation and activation of the cdc25C phosphatase. Cell Signal. PMID 11202906
- Salomoni P et al. (2011) The role of PML in the nervous system. Mol Neurobiol. PMID 21161613
- Castro E et al. (2012) The role of BRCA1 and BRCA2 in prostate cancer. Asian J Androl. PMID 22522501
- Bochkareva E et al. (2001) Structure of the major single-stranded DNA-binding domain of replication protein A suggests a dynamic mechanism for DNA binding. EMBO J. PMID 11157767
- Xu M et al. (1994) Cyclin A/CDK2 binds directly to E2F-1 and inhibits the DNA-binding activity of E2F-1/DP-1 by phosphorylation. Mol Cel Biol. PMID 7969176
- Kurumizaka H et al. (1999) Human Rad51 amino acid residues required for Rad52 binding. J Mol Biol. PMID 10448035
- Khanna KK et al. (1993) Ionizing radiation and UV induction of p53 protein by different pathways in ataxia-telangiectasia cells. Oncogene. PMID 8247533
- Kawabe T et al. (2000) Differential regulation of human RecQ family helicases in cell transformation and cell cycle. Oncogene. PMID 11032027
- Jochmann R et al. (2009) O-linked N-acetylglucosaminylation of Sp1 inhibits the human immunodeficiency virus type 1 promoter. J Virol. PMID 19193796
- Lavin MF et al. (2015) ATM-Dependent Phosphorylation of All Three Members of the MRN Complex: From Sensor to Adaptor. Biomolecules. PMID 26512707
- Tanaka T et al. (2007) Cytometry of ATM activation and histone H2AX phosphorylation to estimate extent of DNA damage induced by exogenous agents. Cytometry A. PMID 17622968
- Bereshchenko OR et al. (2002) Acetylation inactivates the transcriptional repressor BCL6. Nat Genet. PMID 12402037
- Hussain S et al. (2004) Direct interaction of FANCD2 with BRCA2 in DNA damage response pathways. Hum Mol Genet. PMID 15115758
- Sidi S et al. (2008) Chk1 suppresses a caspase-2 apoptotic response to DNA damage that bypasses p53, Bcl-2, and caspase-3. Cell. PMID 18510930
- Finn K et al. (2012) Eukaryotic DNA damage checkpoint activation in response to double-strand breaks. Cell Mol Life Sci. PMID 22083606
- Chen J et al. (2005) Regulating SWI/SNF subunit levels via protein-protein interactions and proteasomal degradation: BAF155 and BAF170 limit expression of BAF57. Mol Cell Biol. PMID 16199878
- Bachmann C et al. (2016) mSWI/SNF (BAF) Complexes Are Indispensable for the Neurogenesis and Development of Embryonic Olfactory Epithelium. PLoS Genet. PMID 27611684
- Lamb, P et al. (1986) Characterization of the human p53 gene. Mol Cell Biol. PMID 2946935
- Muris DF et al. (1994) Cloning of human and mouse genes homologous to RAD52, a yeast gene involved in DNA repair and recombination. Mutat Res. PMID 7526206
- Ohashi A et al. (2005) Fanconi anemia complementation group D2 (FANCD2) functions independently of BRCA2- and RAD51-associated homologous recombination in response to DNA damage. J Biol Chem. PMID 15671039
- Freire R et al. (1998) Human and mouse homologs of Schizosaccharomyces pombe rad1(+) and Saccharomyces cerevisiae RAD17: linkage to checkpoint control and mammalian meiosis. Genes Dev. PMID 9716408
- Ward IM et al. (2004) UV-induced ataxia-telangiectasia-mutated and Rad3-related (ATR) activation requires replication stress. J Biol Chem. PMID 14742437
- Kim SS et al. (2013) Frameshift mutations of a chromatin-remodeling gene SMARCC2 in gastric and colorectal cancers with microsatellite instability. APMIS. PMID 23030715
- Su TT et al. (2000) Activating the DNA damage checkpoint in a developmental context. Curr Biol. PMID 10679321
- Yarden RI et al. (2002) BRCA1 regulates the G2/M checkpoint by activating Chk1 kinase upon DNA damage. Nat Genet. PMID 11836499
- Goodhead DT (1994) Initial events in the cellular effects of ionizing radiations: clustered damage in DNA. Int J Radiat Biol. PMID 7905912
- Unsal-Kaçmaz K et al. (2004) Quaternary structure of ATR and effects of ATRIP and replication protein A on its DNA binding and kinase activities. Mol Cell Biol. PMID 14729973
- Wong RW et al. (2008) Cohesin subunit SMC1 associates with mitotic microtubules at the spindle pole. Proc Natl Acad Sci USA. PMID 18832153
- Yan S et al. (2009) TopBP1 and DNA polymerase alpha-mediated recruitment of the 9-1-1 complex to stalled replication forks: implications for a replication restart-based mechanism for ATR checkpoint activation. Cell Cycle. PMID 19652550
- Kamath-Loeb AS et al. (2007) Werner syndrome protein interacts functionally with translesion DNA polymerases. Proc Natl Acad Sci U S A. PMID 17563354
- Escribano-Díaz C et al. (2013) A cell cycle-dependent regulatory circuit composed of 53BP1-RIF1 and BRCA1-CtIP controls DNA repair pathway choice. Mol Cell. PMID 23333306
- Liebl J et al. (2010) Cyclin-dependent kinase 5 regulates endothelial cell migration and angiogenesis. J Biol Chem. PMID 20826806